NAD(+) biosynthesis in Oleiagrimonas citrea

Class: Cofactor biosynthesis. Proteins placed by automatic annotation (unreviewed entries).

Sub-pathway: quinolinate from L-kynurenine
Step 1 of 3: kynurenine 3-monooxygenase (EC 1.14.13.9). Genes: kmo (HF690_08915, A0A846ZNE3)
  L-kynurenine + NADPH + O2 + H(+) = 3-hydroxy-L-kynurenine + NADP(+) + H2O [RHEA:20545]
Step 2 of 3: kynureninase (EC 3.7.1.3). Genes: kynU (HF690_01645, A0A846ZET8)
  3-hydroxy-L-kynurenine + H2O = 3-hydroxyanthranilate + L-alanine + H(+) [RHEA:25143]
  L-kynurenine + H2O = anthranilate + L-alanine + H(+) [RHEA:16813]
Step 3 of 3: 3-hydroxyanthranilate 3,4-dioxygenase (EC 1.13.11.6). Genes: nbaC (HF690_08940, A0A846ZLJ6)
  3-hydroxyanthranilate + O2 = (2Z,4Z)-2-amino-3-carboxymuconate 6-semialdehyde [RHEA:17953]

Sub-pathway: nicotinate D-ribonucleotide from quinolinate
Step 1 of 1: nicotinate-nucleotide diphosphorylase (carboxylating) (EC 2.4.2.19). Genes: nadC (HF690_03845, A0A846ZIQ7)
  nicotinate beta-D-ribonucleotide + CO2 + diphosphate = quinolinate + 5-phospho-alpha-D-ribose 1-diphosphate + 2 H(+) [RHEA:12733]

Sub-pathway: deamido-NAD(+) from nicotinate D-ribonucleotide
Step 1 of 1: nicotinate-nucleotide adenylyltransferase (EC 2.7.7.18). Genes: nadD (HF690_03205, A0A846ZK89)
  nicotinate beta-D-ribonucleotide + ATP + H(+) = deamido-NAD(+) + diphosphate [RHEA:22860]

Sub-pathway: NAD(+) from deamido-NAD(+) (L-Gln route)
Step 1 of 1: NAD(+) synthase (glutamine-hydrolyzing) (EC 6.3.5.1). Genes: nadE (HF690_11390, A0A846ZNT4)
  deamido-NAD(+) + L-glutamine + ATP + H2O = L-glutamate + AMP + diphosphate + NAD(+) + H(+) [RHEA:24384]
